Organism: Ostreococcus lucimarinus

Inferred computationally, by protein orthology, from the curated rice pathway; names of forms and residue numbers follow that pathway's proteins.

Steps (the source gives no order):

Reaction 1: GTP cyclohydrolase II
3 H2O + GTP => 2,5-diamino-6-(ribosylamino)-4-(3H)-pyrimidinone 5'-phosphate + PPi + HCOOH
Compartment: cytosol
Enzyme or catalyst: OSTLU_87976, GTP cyclohydrolase II activity (EC 3.5.4.25)
Where:
  2,5-diamino-6-(ribosylamino)-4-(3H)-pyrimidinone 5'-phosphate = 2,5-diamino-4-hydroxy-6-(5-phosphoribosylamino)pyrimidine
  HCOOH = formate

Reaction 2: riboflavin kinase
RIB + ATP => FMN + ADP
Compartment: cytosol
Enzyme or catalyst: OSTLU_29210, riboflavin kinase activity (EC 2.7.1.26)
Where:
  RIB = riboflavin(1-)

Genes (2): OSTLU_29210, OSTLU_87976

These steps make up the pathway: Flavin biosynthesis
Plant Reactome R-OLU-1119379; GO: FAD biosynthetic process (GO:0006747)

Parent pathway: Cofactor biosyntheses